Photosystem I in Brucepastera parasyntrophica RmG11

Genome GCF_022376835.1 (Spirochaetota); 1 of 17 orthologous groups present.

- Ycf37, Photosystem I assembly protein Ycf37, contains TPR repeats (COG5714): K7I13_RS00670 (WP_255947198.1, 367 aa)
Not found in this genome: PsaA (COG5701), PsaB (COG5702), PsaC (COG5703), PsaD (COG5704), PsaE (COG5705), PsaF (COG5706), PsaI (COG5707), PsaJ (COG5708), PsaK (COG5709), PsaL (COG5710), PsaM (COG5711), Ycf4 (COG5712), Ycf3 (COG5713), Ycf33 (COG5715), LHCA5 (COG5743), PsaX (COG5745)
